AMP biosynthesis via de novo pathway in Nelumbo nucifera

Class: Purine metabolism. Proteins placed by automatic annotation (unreviewed entries).

Sub-pathway: AMP from IMP
Step 1 of 2: adenylosuccinate synthase (EC 6.3.4.4). Genes: LOC104590291 (A0A1U7Z270), LOC104597464 (A0A1U7ZSN7)
  IMP + L-aspartate + GTP = N(6)-(1,2-dicarboxyethyl)-AMP + GDP + phosphate + 2 H(+) [RHEA:15753]
Step 2 of 2: adenylosuccinate lyase (EC 4.3.2.2). Genes: LOC104590580 (A0A1U7Z961), HUJ06_028663 (A0A822Y845)
  N(6)-(1,2-dicarboxyethyl)-AMP = fumarate + AMP [RHEA:16853]
  (2S)-2-[5-amino-1-(5-phospho-beta-D-ribosyl)imidazole-4-carboxamido]succinate = 5-amino-1-(5-phospho-beta-D-ribosyl)imidazole-4-carboxamide + fumarate [RHEA:23920]
